2699836.3 (emmamglass/ProbioticsAndWomensHealth): Purine metabolism
Organism: Staphylococcus roterodami
81 reactions and 74 genes.
The model file names no subsystems; reactions are grouped by the subsystem or pathway that their identifiers have in BiGG, VMH, KEGG or MetaCyc, so a group may be only a fragment of its pathway.
Gene identifiers with a prefix, such as suh:SAMSHR1132_14700, appear to be sequence matches in KEGG and can belong to other species.

reaction | equation | compartment | EC | gene rule | PMID
Gtp Diphosphokinase | GTP + ATP <=> Guanosine 5'-triphosphate,3'-diphosphate + AMP + 2 H+ | cytosol | 2.7.6.5 | suh:SAMSHR1132_14700 or suh:SAMSHR1132_08530 or suh:SAMSHR1132_23270 | -
Guanosine-5'-Triphosphate,3'-Diphosphate Pyrophosphatase | H2O + Guanosine 5'-triphosphate,3'-diphosphate => Phosphate + H+ + Guanosine 3',5'-bis(diphosphate) | cytosol | 3.6.1.11, 3.6.1.40 | tav:G4V39_10830 | -
Guanosine-3',5'-bis(diphosphate) 3'-pyrophosphohydrolase | Guanosine 3',5'-bis(diphosphate) + H2O => GDP + PPi | cytosol | 3.1.7.2 | suh:SAMSHR1132_14700 | -
Adenylate Cyclase, Nucleus | ATP => cAMP + PPi + H+ | cytosol | 4.6.1.1 | mic:Mic7113_4179 or bof:FQV39_14725 or lfs:HFV01_24045 or fre:Franean1_6440 or apm:HIMB5_00008340 or aba:Acid345_2395 or ter:Tery_3412 or arp:NIES39_E02730 or arp:NIES39_A07050 or len:LEP3755_10520 | -
Adenosine 3',5'-Phosphate 5'-Nucleotidohydrolase, Nucleus | H2O + cAMP => AMP + H+ | cytosol | 3.1.4.17, 3.1.4.53 | ccoh:SAMEA4530647_0482 | -
Guanylate Cyclase, Nucleus | GTP => cGMP + PPi + H+ | cytosol | 4.6.1.1, 4.6.1.2 | mic:Mic7113_4179 or bof:FQV39_14725 or lfs:HFV01_24045 or fre:Franean1_6440 or apm:HIMB5_00008340 or aba:Acid345_2395 or ter:Tery_3412 or arp:NIES39_E02730 or arp:NIES39_A07050 or len:LEP3755_10520 | -
2',3'-Cyclic GMP 3'-nucleotidohydrolase | 2',3'-Cyclic GMP + H2O <=> Gp + H+ | cytosol | 3.1.4.16 | skl:C7J89_10895 or smus:C7J88_06165 or vcp:H9L18_06575 or suf:SARLGA251_01190 | -
3'-nucleotidase (GMP) | H2O + Gp => Guanosine + Phosphate | cytosol | 3.1.3.6 | skl:C7J89_10895 or smus:C7J88_06165 or vcp:H9L18_06575 or suf:SARLGA251_01190 | -
5'-AMP nucleotidase | H2O + GMP <=> Phosphate + Guanosine | cytosol | 3.1.3.5 | smus:C7J88_06165 or cpip:CJF12_05395 or sdp:NCTC12225_02140 or vcp:H9L18_06575 | -
Guanosine ribohydrolase | H2O + Guanosine <=> Guanine + beta-D-Ribofuranose | cytosol | 3.2.2.1 | sje:AAV35_000745 or suh:SAMSHR1132_21090 | -
Deoxyguanosine:orthophosphate ribosyltransferase | Guanine + deoxyribose-1-phosphate => Phosphate + Deoxyguanosine | cytosol | 2.4.2.1, 2.4.2.4 | suh:SAMSHR1132_01120 or sau:SA1940 | -
ATP:deoxyguanosine 5'-phosphotransferase | ATP + Deoxyguanosine <=> ADP + H+ + dGMP | cytosol | 2.7.1.113 | sau:SA0515 | -
2'-Deoxyguanosine 5'-monophosphate phosphohydrolase | dGMP + H2O => Deoxyguanosine + Phosphate | cytosol | 3.1.3.5 | smus:C7J88_06165 or cpip:CJF12_05395 or sdp:NCTC12225_02140 or vcp:H9L18_06575 or pmq:PM3016_1606 | -
Dgmp Phosphotransferase | ATP + H+ + dGMP <=> ADP + dGDP | cytosol | 2.7.4.12, 2.7.4.8 | suh:SAMSHR1132_10500 | -
Dgdp Phosphotransferase | ATP + dGDP <=> ADP + dGTP | cytosol | 2.7.4.6 | sau:SA1301 | -
dATP:pyruvate O2-phosphotransferase | Phosphoenolpyruvate + H+ + dGDP <=> Pyruvate + dGTP | cytosol | 2.7.1.40 | suh:SAMSHR1132_15480 | -
GTP:pyruvate 2-O-phosphotransferase | GDP + Phosphoenolpyruvate + H+ <=> Pyruvate + GTP | cytosol | 2.7.1.40 | suh:SAMSHR1132_15480 | -
dATP:pyruvate 2-O-phosphotransferase | Phosphoenolpyruvate + H+ + dADP <=> Pyruvate + dATP | cytosol | 2.7.1.40 | suh:SAMSHR1132_15480 | -
Dadp Phosphotransferase | ATP + dADP <=> ADP + dATP | cytosol | 2.7.4.6 | sau:SA1301 | -
2'-Deoxyguanosine 5'-triphosphate diphosphohydrolase | H2O + dGTP => PPi + 2 H+ + dGMP | cytosol | 3.6.1.-, 3.6.1.19 | sux:SAEMRSA15_09810 | -
2'-Deoxyguanosine 5'-diphosphate:oxidized-thioredoxin | GDP + trdrd <=> H2O + dGDP + trdox | cytosol | 1.17.4.1 | sau:SA0687 or pzi:CWO85_01355 or suh:SAMSHR1132_06760 | -
2'-Deoxyadenosine 5'-diphosphate:oxidized-thioredoxin | ADP + trdrd <=> H2O + dADP + trdox | cytosol | 1.17.4.1 | sau:SA0687 or pzi:CWO85_01355 or suh:SAMSHR1132_06760 | -
Atp:Damp Phosphotransferase | ATP + H+ + dAMP <=> ADP + dADP | cytosol | 2.7.4.11, 2.7.4.3 | suh:SAMSHR1132_20550 | -
Purine Nucleoside Phosphorylase | Guanine + Ribose 1-phosphate => Phosphate + Guanosine | cytosol | 2.4.2.1, 2.4.2.15 | suh:SAMSHR1132_01120 or sau:SA1940 | -
Diphosphate 5-Phospho-Alpha-D-Ribosyltransferase | PRPP + Guanine => PPi + H+ + GMP | cytosol | 2.4.2.22, 2.4.2.7, 2.4.2.8 | esg:EsVE80_15250 or syf:Synpcc7942_2454 or suh:SAMSHR1132_04540 or suh:SAMSHR1132_14710 or sau:SA0373 | -
Inosine-5'-Phosphate:Nadp+ Oxidoreductase (Aminating) | NADPH + 2 H+ + GMP => NADP + NH3 + IMP | cytosol | 1.6.6.8, 1.7.1.7 | suh:SAMSHR1132_11820 | -
5'-AMP nucleotidase | IMP + H2O <=> Inosine + Phosphate | cytosol | 3.1.3.5, 3.1.3.99 | smus:C7J88_06165 or cpip:CJF12_05395 or sdp:NCTC12225_02140 or vcp:H9L18_06575 | -
Inosinase | H2O + Inosine <=> HYXN + beta-D-Ribofuranose | cytosol | 3.2.2.1, 3.2.2.2 | sje:AAV35_000745 or suh:SAMSHR1132_21090 | -
Inosine:Phosphate Alpha-D-Ribosyltransferase | HYXN + Ribose 1-phosphate => Phosphate + Inosine | cytosol | 2.4.2.1, 2.4.2.15 | suh:SAMSHR1132_01120 or sau:SA1940 | -
Deoxyinosine:orthophosphate ribosyltransferase | HYXN + deoxyribose-1-phosphate => Deoxyinosine + Phosphate | cytosol | 2.4.2.1, 2.4.2.4 | suh:SAMSHR1132_01120 or sau:SA1940 | -
Hypoxanthine Phosphoribosyltransferase | PRPP + HYXN => PPi + H+ + IMP | cytosol | 2.4.2.8 | suh:SAMSHR1132_04540 | -
IMP dehydrogenase | H2O + NAD + IMP <=> NADH + H+ + XMP | cytosol | 1.1.1.205 | bzg:C4H11_10405 or sau:SA0375 | -
Xanthosine 5'-Phosphate Phosphohydrolase | XMP + H2O => Xanthosine + Phosphate | cytosol | 3.1.3.5 | smus:C7J88_06165 or cpip:CJF12_05395 or sdp:NCTC12225_02140 or vcp:H9L18_06575 | -
RXN0-363 | H2O + Xanthosine <=> D-Ribose + XAN | cytosol | 3.2.2.1, 3.2.2.8 | sje:AAV35_000745 or suh:SAMSHR1132_21090 | -
Xanthosine:Orthophosphate Ribosyltransferase | XAN + Ribose 1-phosphate => Phosphate + Xanthosine | cytosol | 2.4.2.-, 2.4.2.1 | suh:SAMSHR1132_01120 or sau:SA1940 | -
Xmp:Pyrophosphate Phosphoribosyltransferase | PRPP + XAN => PPi + H+ + XMP | cytosol | 2.4.2.22, 2.4.2.8 | esg:EsVE80_15250 or suh:SAMSHR1132_04540 or sau:SA0373 | -
Gmp Synthetase | ATP + NH3 + XMP => PPi + AMP + 3 H+ + GMP | cytosol | 6.3.4.1, 6.3.5.2 | lsz:JCM16776_0247 or sam:MW0367 | -
Guanylate Kinase | ATP + H+ + GMP <=> ADP + GDP | cytosol | 2.7.4.8 | suh:SAMSHR1132_10500 | -
GMP synthase | H2O + ATP + L-Glutamine + XMP => PPi + AMP + L-Glutamate + 3 H+ + GMP | cytosol | 6.3.5.2 | lsz:JCM16776_0247 or sam:MW0367 | -
ADENYLOSUCCINATE-SYNTHASE-RXN | GTP + L-Aspartate + IMP => Adenylosuccinate + Phosphate + GDP + 2 H+ | cytosol | 6.3.4.4 | suj:SAA6159_00017 | -
6-N-(1,2-dicarboxyethyl)AMP AMP-lyase | Adenylosuccinate <=> AMP + Fumarate | cytosol | 4.3.2.2 | suh:SAMSHR1132_17540 | -
6-N-(1,2-Dicarboxyethyl)Amp Amp-Lyase | SAICAR <=> Fumarate + AICAR | cytosol | 4.3.2.2 | suh:SAMSHR1132_17540 | -
10-Formyltetrahydrofolate:5'-phosphoribosyl-5-amino-4- | 10-Formyltetrahydrofolate + AICAR <=> FAICAR + Tetrahydrofolate | cytosol | 2.1.2.3 | suh:SAMSHR1132_09210 | -
Phosphoribosylglycinamide Formyltransferase | 10-Formyltetrahydrofolate + GAR <=> H+ + Tetrahydrofolate + N-Formyl-GAR | cytosol | 2.1.2.2 | suh:SAMSHR1132_09200 | -
Phosphoribosylformylglycinamidine Synthase | N-Formyl-GAR + H2O + ATP + L-Glutamine => 5'-Phosphoribosylformylglycinamidine + ADP + Phosphate + L-Glutamate + H+ | cytosol | 6.3.5.3 | tnr:Thena_1233 or taci:TDSAC_1210 | -
Phosphoribosylformylglycinamidine Cyclo-Ligase | ATP + 5'-Phosphoribosylformylglycinamidine <=> ADP + Phosphate + H+ + AIR | cytosol | 6.3.3.1 | suh:SAMSHR1132_09190 | -
5-Amino-1-(5-Phospho-D-Ribosyl)Imidazole:Carbon-Dioxide Ligase (Adp-Forming) | AIR + ATP + H2CO3 => 5-phosphoribosyl-5-carboxyaminoimidazole + ADP + Phosphate + 2 H+ | cytosol | 6.3.4.18 | suh:SAMSHR1132_09130 | -
IMP 1,2-hydrolase (decyclizing) | FAICAR => H2O + IMP | cytosol | 2.1.2.3, 3.5.4.10 | suh:SAMSHR1132_09210 | -
N-Ribosyladenine Ribohydrolase | H2O + Adenosine <=> Adenine + beta-D-Ribofuranose | cytosol | 3.2.2.1, 3.2.2.7 | sje:AAV35_000745 or suh:SAMSHR1132_21090 | -
Purine Nucleoside Phosphorylase | Phosphate + Adenosine <=> Adenine + Ribose 1-phosphate | cytosol | 2.4.2.1 | suh:SAMSHR1132_01120 or sau:SA1940 | -
Deoxyadenosine:orthophosphate ribosyltransferase | Adenine + deoxyribose-1-phosphate => Phosphate + Deoxyadenosine | cytosol | 2.4.2.1 | suh:SAMSHR1132_01120 or sau:SA1940 | -
ATP:deoxyadenosine 5'-phosphotransferase | ATP + Deoxyadenosine <=> ADP + H+ + dAMP | cytosol | 2.7.1.76 | suh:SAMSHR1132_05000 | -
2'-Deoxyadenosine 5'-monophosphate phosphohydrolase | dAMP + H2O => Deoxyadenosine + Phosphate | cytosol | 3.1.3.5 | smus:C7J88_06165 or cpip:CJF12_05395 or sdp:NCTC12225_02140 or vcp:H9L18_06575 or pmq:PM3016_1606 | -
ADENPRIBOSYLTRAN-RXN | PRPP + Adenine => PPi + AMP + H+ | cytosol | 2.4.2.7, 2.4.2.8 | syf:Synpcc7942_2454 or suh:SAMSHR1132_04540 or suh:SAMSHR1132_14710 | -
2',3'-Cyclic AMP 3'-nucleotidohydrolase | 2',3'-Cyclic AMP + H2O <=> 3'-AMP + H+ | cytosol | 3.1.4.16 | skl:C7J89_10895 or smus:C7J88_06165 or vcp:H9L18_06575 or suf:SARLGA251_01190 | -
3'-Adenosine monophosphate phosphohydrolase | H2O + 3'-AMP => Adenosine + Phosphate | cytosol | 3.1.3.6 | skl:C7J89_10895 or smus:C7J88_06165 or vcp:H9L18_06575 or suf:SARLGA251_01190 | -
ADENOSINE-KINASE-RXN | ATP + Adenosine => ADP + AMP + H+ | cytosol | 2.7.1.20, 2.7.1.74 | suh:SAMSHR1132_05000 | -
5'-Nucleotidase | H2O + AMP => Phosphate + Adenosine | cytosol | 3.1.3.5 | smus:C7J88_06165 or cpip:CJF12_05395 or sdp:NCTC12225_02140 or vcp:H9L18_06575 | -
3.6.4.9-RXN | H2O + ATP => ADP + Phosphate + H+ | cytosol | 3.6.1.15, 3.6.1.3, 3.6.1.5 | suh:SAMSHR1132_23780 or dao:Desac_2617 or aaxa:NCTC10138_00241 or mmh:Mmah_1006 | -
Sulfate Adenylyltransferase | APS + PPi => Sulfate + ATP | cytosol | 2.7.7.4 | pgz:C2E15_16770 or gur:Gura_3828 or aoz:HUE56_19560 or bju:BJ6T_83700 or aeh:Mlg_1260 or pmob:HG718_01310 | -
GTP diphosphohydrolase (diphosphate-forming) | H2O + GTP => PPi + 2 H+ + GMP | cytosol | 3.6.1.19, 3.6.1.8 | dao:Desac_2617 or sux:SAEMRSA15_09810 | -
ATP Pyrophosphatase | H2O + ATP => PPi + AMP + 2 H+ | cytosol | 3.6.1.8 | dao:Desac_2617 | -
Adenylokinase | ATP + AMP + H+ <=> 2 ADP | cytosol | 2.7.4.3 | suh:SAMSHR1132_20550 | -
Urate,Nadh:Oxygen Oxidoreductase (5-Hydroxyisourate Forming) | Urate + NADH + O2 + H+ => 5-Hydroxyisourate + H2O + NAD | cytosol | 1.14.13.113 | rst:ATY39_11355 or kgy:EHF36_08190 | -
ATP:IDP phosphotransferase | ATP + IDP <=> ADP + ITP | cytosol | 2.7.4.6 | sau:SA1301 | -
Inosine 5'-triphosphate pyrophosphohydrolase | ITP + H2O => PPi + 2 H+ + IMP | cytosol | 3.6.1.-, 3.6.1.19, 3.6.1.8 | dao:Desac_2617 or sux:SAEMRSA15_09810 | -
ATP:ADP phosphatransferase | => | several | - | sau:SA1301 | - Closed in the default model.
Gdp Phosphotransferase | ATP + GDP <=> ADP + GTP | cytosol | 2.7.4.6 | sau:SA1301 | -
Atp:Didp Phosphotransferase | dIDP + ATP <=> dITP + ADP | cytosol | 2.7.4.6 | sau:SA1301 | -
2'-Deoxyinosine-5'-triphosphate pyrophosphohydrolase | H2O + dITP => dIMP + PPi + 2 H+ | cytosol | 3.6.1.-, 3.6.1.19 | sux:SAEMRSA15_09810 | -
1-(5'-Phosphoribosyl)-5-Amino-4-Imidazolecarboxamide:Pyrophosphate Phosphoribosyltransferase | 5-Amino-4-imidazolecarboxyamide + PRPP => AICAR + PPi + H+ | cytosol | 2.4.2.7 | syf:Synpcc7942_2454 or suh:SAMSHR1132_14710 | -
Adenylylsulfate Kinase | ATP + APS <=> 3-phosphoadenylylsulfate + ADP + H+ | cytosol | 2.7.1.25 | gur:Gura_3828 or aoz:HUE56_19560 or bju:BJ6T_83700 or pmob:HG718_01310 | -
Adp-Ribose Pyrophosphatase | ADPribose + H2O => AMP + 2 H+ + ribose-5-phosphate | cytosol | 3.6.1.-, 3.6.1.13, 3.6.1.21 | sam:MW1453 | -
5-carboxyamino-1-(5-phospho-D-ribosyl)imidazole carboxymutase | 5'-Phosphoribosyl-4-carboxy-5-aminoimidazole => H+ + 5-phosphoribosyl-5-carboxyaminoimidazole | cytosol | 5.4.99.18 | suh:SAMSHR1132_09120 | -
ATP:carbamate phosphotransferase | ADP + 2 H+ + Carbamoylphosphate => ATP + CO2 + NH3 | cytosol | 2.7.2.2 | suh:SAMSHR1132_10110 or suh:SAMSHR1132_24560 | -
APS:ATP adenylyltransferase | ATP + APS => AppppA + Sulfate + H+ | cytosol | 2.7.7.53 | mmal:CKJ54_13250 | -
ADP:ATP adenylyltransferase | ATP + ADP => Phosphate + H+ + AppppA | cytosol | 2.7.7.53 | mmal:CKJ54_13250 | -
XTP pyrophosphohydrolase | XTP + H2O => PPi + 2 H+ + XMP | cytosol | 3.6.1.-, 3.6.1.19, 3.6.1.66 | sux:SAEMRSA15_09810 | -
Glutamine Ribosylpyrophosphate 5-Phosphate Amidotransferase | H2O + L-Glutamine + PRPP => PPi + L-Glutamate + H+ + 5-Phosphoribosylamine | cytosol | 2.4.2.14 | suh:SAMSHR1132_09180 | -
Phosphoribosylglycinamide Synthetase | 5-Phosphoribosylamine + ATP + Glycine => ADP + Phosphate + H+ + GAR | cytosol | 6.3.4.13 | suh:SAMSHR1132_09220 | -
Phosphoribosylaminoimidazole-Succinocarboxamide Synthetase | ATP + L-Aspartate + 5'-Phosphoribosyl-4-carboxy-5-aminoimidazole => ADP + Phosphate + 2 H+ + SAICAR | cytosol | 6.3.2.6 | suh:SAMSHR1132_09140 | -